Cofactor and Prosthetic Group Biosynthesis in Mycobacterium asiaticum DSM 44297
Subsystem of EMBL GEMs Mycobacterium asiaticum DSM 44297, a genome-scale metabolic model of Mycobacterium asiaticum DSM 44297. It holds 119 reactions and 109 genes.
The model file names no subsystems; reactions are grouped by the subsystem or pathway that their identifiers have in BiGG, VMH, KEGG or MetaCyc, so a group may be only a fragment of its pathway.

1. 4-amino-4-deoxychorismate synthase (ADCS), EC 2.6.1.85
   Chorismate + L-Glutamine => 4-amino-4-deoxychorismate + L-Glutamate  (cytosol)
   Genes: BST16_RS17055 and WP_080697183.1

2. 4-aminobenzoate synthase (ADCL), EC 4.1.3.38
   4-amino-4-deoxychorismate => 4-Aminobenzoate + H+ + Pyruvate  (cytosol)
   Genes: BST16_RS12190 or WP_080696745.1

3. Dihydropteroate synthase (DHPS2), EC 2.5.1.15
   4-Aminobenzoate + 6-hydroxymethyl-dihydropterin pyrophosphate => Dihydropteroate + Diphosphate  (cytosol)
   Genes: folP or folP

4. Dihydrofolate synthase (DHFS), EC 6.3.2.17
   ATP + Dihydropteroate + L-Glutamate => ADP + 7,8-Dihydrofolate + H+ + Phosphate  (cytosol)
   Genes: folC

5. Dihydrofolate reductase (DHFR), EC 1.5.1.3
   7,8-Dihydrofolate + H+ + NADPH <=> NADP+ + 5,6,7,8-Tetrahydrofolate  (cytosol)
   Genes: BST16_RS08190

6. 1-deoxy-D-xylulose 5-phosphate synthase (DXPS), EC 2.2.1.7
   Glyceraldehyde 3-phosphate + H+ + Pyruvate => CO2 + 1-deoxy-D-xylulose 5-phosphate  (cytosol)
   Genes: dxs

7. 1-deoxy-D-xylulose reductoisomerase (DXPRIi), EC 1.1.1.267
   1-deoxy-D-xylulose 5-phosphate + H+ + NADPH => 2-C-methyl-D-erythritol 4-phosphate + NADP+  (cytosol)
   Genes: dxr

8. 2-C-methyl-D-erythritol 4-phosphate cytidylyltransferase (MEPCT), EC 2.7.7.60
   2-C-methyl-D-erythritol 4-phosphate + CTP + H+ => 4-(cytidine 5'-diphospho)-2-C-methyl-D-erythritol + Diphosphate  (cytosol)
   Genes: ispD

9. 4-(cytidine 5'-diphospho)-2-C-methyl-D-erythritol kinase (CDPMEK), EC 2.7.1.148
   4-(cytidine 5'-diphospho)-2-C-methyl-D-erythritol + ATP => 2-phospho-4-(cytidine 5'-diphospho)-2-C-methyl-D-erythritol + ADP + H+  (cytosol)
   Genes: WP_051545830.1

10. 2-C-methyl-D-erythritol 2,4-cyclodiphosphate synthase (MECDPS), EC 4.6.1.12
   2-phospho-4-(cytidine 5'-diphospho)-2-C-methyl-D-erythritol => 2-C-methyl-D-erythritol 2,4-cyclodiphosphate + CMP  (cytosol)
   Genes: ispF

11. 2C-methyl-D-erythritol 2,4 cyclodiphosphate dehydratase (MECDPDH2)
   2-C-methyl-D-erythritol 2,4-cyclodiphosphate + NADH => 1-hydroxy-2-methyl-2-(E)-butenyl 4-diphosphate + H2O + NAD+  (cytosol)
   Genes: ispG

12. 1-hydroxy-2-methyl-2-(E)-butenyl 4-diphosphate reductase (dmpp) (DMPPS), EC 1.17.1.2
   H+ + 1-hydroxy-2-methyl-2-(E)-butenyl 4-diphosphate + NADH => Dimethylallyl diphosphate + H2O + NAD+  (cytosol)
   Genes: rpsA or BST16_RS21620

13. Dimethylallyltranstransferase (DMATT), EC 2.5.1.1
   Dimethylallyl diphosphate + Isopentenyl diphosphate => Geranyl diphosphate + Diphosphate  (cytosol)
   Genes: BST16_RS22530 or WP_099051143.1

14. Geranyltranstransferase (GRTT), EC 2.5.1.10
   Geranyl diphosphate + Isopentenyl diphosphate => Farnesyl diphosphate + Diphosphate  (cytosol)
   Genes: BST16_RS19630 or WP_099051143.1

15. Octaprenyl pyrophosphate synthase (OCTDPS), EC 2.5.1.90
   Farnesyl diphosphate + 5 Isopentenyl diphosphate => All-trans-Octaprenyl diphosphate + 5 Diphosphate  (cytosol)
   Genes: grcC1 or WP_099051143.1

16. 1,4-dihydroxy-2-naphthoate octaprenyltransferase (DHNAOT)
   1,4-Dihydroxy-2-naphthoate + All-trans-Octaprenyl diphosphate => 2-Demethylmenaquinone 8 + CO2 + H+ + Diphosphate  (cytosol)
   Genes: BST16_RS06485

17. S-adenosylmethione:2-demethylmenaquinone methyltransferase (AMMQT8_2)
   2-Demethylmenaquinone 8 + S-Adenosyl-L-methionine => S-Adenosyl-L-homocysteine + H+ + Menaquinone 8  (cytosol)
   Genes: BST16_RS19585 or rraA

18. Isopentenyl-diphosphate D-isomerase (IPDDI), EC 5.3.3.2
   Isopentenyl diphosphate <=> Dimethylallyl diphosphate  (cytosol)
   Genes: fni

19. 1-hydroxy-2-methyl-2-(E)-butenyl 4-diphosphate reductase (ipdp) (IPDPS), EC 1.17.1.2
   H+ + 1-hydroxy-2-methyl-2-(E)-butenyl 4-diphosphate + NADH => H2O + Isopentenyl diphosphate + NAD+  (cytosol)
   Genes: rpsA or BST16_RS21620

20. Pyridoxine 5'-phosphate synthase (PDX5PS)
   1-deoxy-D-xylulose 5-phosphate + NAD+ + O-Phospho-4-hydroxy-L-threonine => CO2 + H+ + 2 H2O + NADH + Pyridoxine 5'-phosphate + Phosphate  (cytosol)

21. Pyridoxine 5'-phosphate oxidase (PDX5POi), EC 1.4.3.5
   O2 + Pyridoxine 5'-phosphate => Hydrogen peroxide + Pyridoxal 5'-phosphate  (cytosol)
   Genes: WP_036356402.1 or pdxH

22. Pyridoxal 5-phosphate phosphatase (PYDXPP), EC 3.1.3.74
   H2O + Pyridoxal 5'-phosphate => Phosphate + Pyridoxal  (cytosol)
   Genes: WP_080697079.1

23. Pyridoxal kinase (PYDXK), EC 2.7.1.35
   ATP + Pyridoxal => ADP + H+ + Pyridoxal 5'-phosphate  (cytosol)

24. Pyridoxine 5-phosphate phosphatase (PDXPP), EC 3.1.3.74
   H2O + Pyridoxine 5'-phosphate => Phosphate + Pyridoxine  (cytosol)
   Genes: WP_080697079.1

25. Pyridoxine kinase (PYDXNK), EC 2.7.1.35
   ATP + Pyridoxine => ADP + H+ + Pyridoxine 5'-phosphate  (cytosol)

26. Thiazole phosphate synthesis (THZPSN)
   ATP + L-Cysteine + 1-deoxy-D-xylulose 5-phosphate + L-Tyrosine => 4-Methyl-5-(2-phosphoethyl)-thiazole + L-Alanine + AMP + CO2 + H+ + H2O + Diphosphate + 4-Hydroxy-benzyl alcohol  (cytosol)
   Genes: thiO or thiG

27. Thiamine-phosphate diphosphorylase (TMPPP), EC 2.5.1.3
   2-Methyl-4-amino-5-hydroxymethylpyrimidine diphosphate + 4-Methyl-5-(2-phosphoethyl)-thiazole + H+ => Diphosphate + Thiamin monophosphate  (cytosol)
   Genes: thiE

28. Thiamine-phosphate kinase (TMPK), EC 2.7.4.16
   ATP + Thiamin monophosphate => ADP + Thiamine diphosphate  (cytosol)
   Genes: BST16_RS26730

29. 2-oxoglutarate decarboxylase (OXGDC2), EC 4.1.1.71
   2-Oxoglutarate + H+ + Thiamine diphosphate => CO2 + Succinate semialdehyde-thiamin diphosphate anion  (cytosol)
   Genes: WP_036352331.1

30. 2-succinyl-6-hydroxy-2,4-cyclohexadiene 1-carboxylate synthase (SHCHCS2)
   Isochorismate + Succinate semialdehyde-thiamin diphosphate anion => 2-Succinyl-6-hydroxy-2,4-cyclohexadiene-1-carboxylate + Pyruvate + Thiamine diphosphate  (cytosol)
   Genes: WP_036352331.1

31. O-succinylbenzoate-CoA synthase (SUCBZS), EC 4.2.1.113
   2-Succinyl-6-hydroxy-2,4-cyclohexadiene-1-carboxylate => H2O + O-Succinylbenzoate  (cytosol)
   Genes: WP_036352328.1

32. O-succinylbenzoate-CoA ligase (SUCBZL), EC 6.2.1.26
   ATP + CoA + O-Succinylbenzoate => AMP + Diphosphate + O-Succinylbenzoyl-CoA  (cytosol)
   Genes: fadD5 or WP_080696773.1

33. Naphthoate synthase (NPHS), EC 4.1.3.36
   O-Succinylbenzoyl-CoA => CoA + 1,4-Dihydroxy-2-naphthoate  (cytosol)
   Genes: BST16_RS06040 or BST16_RS06570 or BST16_RS10320

34. Thiamin pyrophosphatase (TDP), EC 3.6.1.15
   H2O + Thiamine diphosphate => H+ + Phosphate + Thiamin monophosphate  (cytosol)
   Genes: WP_036362335.1

35. Gamma-glutamylcysteine synthetase (GLUCYS), EC 6.3.2.2
   ATP + L-Cysteine + L-Glutamate => ADP + Gamma-L-Glutamyl-L-cysteine + H+ + Phosphate  (cytosol)
   Genes: egtA

36. Glutathione synthetase (GTHS), EC 6.3.2.3
   ATP + Gamma-L-Glutamyl-L-cysteine + Glycine => ADP + Reduced glutathione + H+ + Phosphate  (cytosol)

37. Glutathione oxidoreductase (GTHOr), EC 1.8.1.7
   Oxidized glutathione + H+ + NADPH <=> 2 Reduced glutathione + NADP+  (cytosol)
   Genes: mtr or BST16_RS24585

38. Glutamyl-tRNA synthetase (GLUTRS), EC 6.1.1.24
   ATP + L-Glutamate + TRNA (Glu) => AMP + L-Glutamyl-tRNA(Glu) + Diphosphate  (cytosol)

39. Glutamyl-tRNA reductase (GLUTRR), EC 1.2.1.70
   L-Glutamyl-tRNA(Glu) + H+ + NADPH => L-Glutamate 1-semialdehyde + NADP+ + TRNA (Glu)  (cytosol)
   Genes: BST16_RS06310

40. Glutamate-1-semialdehyde aminotransferase (G1SAT), EC 5.4.3.8
   L-Glutamate 1-semialdehyde <=> 5-Amino-4-oxopentanoate  (cytosol)
   Genes: hemL

41. Porphobilinogen synthase (PPBNGS), EC 4.2.1.24
   2 5-Amino-4-oxopentanoate => H+ + 2 H2O + Porphobilinogen  (cytosol)
   Genes: hemB

42. Hydroxymethylbilane synthase (HMBS), EC 4.3.1.8
   H2O + 4 Porphobilinogen => Hydroxymethylbilane + 4 Ammonium  (cytosol)
   Genes: hemC

43. Uroporphyrinogen-III synthase (UPP3S), EC 4.2.1.75
   Hydroxymethylbilane => H2O + Uroporphyrinogen III  (cytosol)
   Genes: BST16_RS06320

44. Uroporphyrinogen decarboxylase (uroporphyrinogen III) (UPPDC1), EC 4.1.1.37
   4 H+ + Uroporphyrinogen III => 4 CO2 + Coproporphyrinogen III  (cytosol)
   Genes: hemE

45. Coproporphyrinogen oxidase (O2 required) (CPPPGO), EC 1.3.3.3
   Coproporphyrinogen III + 2 H+ + O2 => 2 CO2 + 2 H2O + Protoporphyrinogen IX  (cytosol)
   Genes: hemW

46. Protoporphyrinogen oxidase (aerobic) (PPPGO), EC 1.3.3.4
   1.5 O2 + Protoporphyrinogen IX => 3 H2O + Protoporphyrin  (cytosol)
   Genes: prmC or WP_080696739.1

47. Ferrochelatase (FCLT), EC 4.99.1.1
   Fe2+ + Protoporphyrin => 2 H+ + Protoheme  (cytosol)
   Genes: WP_036355735.1

48. O-Phospho-4-hydroxy-L-threonine:2-oxoglutarate aminotransferase (OHPBAT), EC 2.6.1.52
   L-Glutamate + 2-Oxo-3-hydroxy-4-phosphobutanoate <=> 2-Oxoglutarate + O-Phospho-4-hydroxy-L-threonine  (cytosol)
   Genes: serC

49. 4-Hydroxy-L-threonine synthase (4HTHRS), EC 4.2.3.1
   H2O + O-Phospho-4-hydroxy-L-threonine => 4-Hydroxy-L-threonine + Phosphate  (cytosol)
   Genes: thrC

50. 4-Hydroxy-L-threonine kinase (4HTHRK), EC 2.7.1
   4-Hydroxy-L-threonine + ATP => ADP + H+ + O-Phospho-4-hydroxy-L-threonine  (cytosol)

51. Aspartate 1-decarboxylase (ASP1DC), EC 4.1.1.15
   L-Aspartate + H+ => Beta-Alanine + CO2  (cytosol)
   Genes: panD

52. Pantothenate synthase (PANTS), EC 6.3.2.1
   Beta-Alanine + ATP + (R)-Pantoate => AMP + H+ + (R)-Pantothenate + Diphosphate  (cytosol)
   Genes: panC

53. Pantothenate kinase (PNTK), EC 2.7.1.33
   ATP + (R)-Pantothenate => D-4'-Phosphopantothenate + ADP + H+  (cytosol)
   Genes: BST16_RS13010 or coaA

54. Phosphopantothenate-cysteine ligase (PPNCL2), EC 6.3.2.5
   D-4'-Phosphopantothenate + CTP + L-Cysteine => N-((R)-4-Phosphopantothenoyl)-L-cysteine + CMP + H+ + Diphosphate  (cytosol)
   Genes: coaBC

55. Phosphopantothenoylcysteine decarboxylase (PPCDC), EC 4.1.1.36
   N-((R)-4-Phosphopantothenoyl)-L-cysteine + H+ => CO2 + Pantetheine 4'-phosphate  (cytosol)
   Genes: coaBC

56. Pantetheine-phosphate adenylyltransferase (PTPATi), EC 2.7.7.3
   ATP + H+ + Pantetheine 4'-phosphate => Dephospho-CoA + Diphosphate  (cytosol)
   Genes: coaD

57. Dephospho-CoA kinase (DPCOAK), EC 2.7.1.24
   ATP + Dephospho-CoA => ADP + CoA + H+  (cytosol)
   Genes: coaE

58. L-aspartate oxidase (ASPO5), EC 1.5.99
   L-Aspartate + Fumarate => H+ + Iminoaspartate + Succinate  (cytosol)
   Genes: BST16_RS01875

59. Quinolinate synthase (QULNS), EC 2.5.1.72
   Dihydroxyacetone phosphate + Iminoaspartate => 2 H2O + Phosphate + Quinolinate  (cytosol)
   Genes: nadA

60. Nicotinate-nucleotide diphosphorylase (carboxylating) (NNDPR), EC 2.4.2.19
   2 H+ + 5-Phospho-alpha-D-ribose 1-diphosphate + Quinolinate => CO2 + Nicotinate D-ribonucleotide + Diphosphate  (cytosol)
   Genes: nadC

61. Biotin synthase (ala-L producing) (BTS2)
   L-Cysteine + Dethiobiotin => L-Alanine + Biotin + 2 H+  (cytosol)
   Genes: bioB

62. Biotin synthase (BTS3r), EC 2.8.1.6
   Dethiobiotin + 2 Sulfur <=> Biotin + Hydrogen sulfide  (cytosol)
   Genes: bioB

63. Cobinamide adenyltransferase (CBIAT), EC 2.5.1.17
   ATP + Cobinamide + H+ <=> Adenosyl cobinamide + Inorganic triphosphate  (cytosol)
   Genes: cobO

64. Cob(I)alamin adenosyltransferase (CBLAT), EC 2.5.1.17
   ATP + Cob(I)alamin + H+ <=> Adenosylcobalamin + Inorganic triphosphate  (cytosol)
   Genes: cobO

65. Cobinamide adenyltransferase (CBIAT_DELETE)
   ATP + Cobinamide + H2O => Adenosyl cobinamide + Phosphate + Diphosphate  (cytosol)

66. Cob(I)alamin adenosyltransferase (CBLAT_DELETE), EC 2.5.1.17
   ATP + Cob(I)alamin + H2O => Adenosylcobalamin + Phosphate + Diphosphate  (cytosol)

67. Cyclic pyranopterin monophosphate synthase (CPMPS), EC 4.1.99.18
   GTP + H2O => Cyclic pyranopterin monophosphate + Diphosphate  (cytosol)
   Genes: (mftC and moaC) or (moaA and moaC)

68. Molybdopterin synthase (MPTS)
   Cyclic pyranopterin monophosphate + Cu2+ + 2 MoaD Protein with thiocarboxylate => 5 H+ + 2 MoaD Protein with carboxylate + Molybdopterin  (cytosol)

69. Molybdopterin synthase sulfurylase (MPTSS)
   ATP + H+ + MoaD Protein with carboxylate => MoaD Protein with bound AMP + Diphosphate  (cytosol)

70. MoaD sulfuration (nadh, assumed) (MOADSUx)
   IscS with bound sulfur + MoaD Protein with bound AMP + NADH => AMP + IscS sulfur acceptor protein + MoaD Protein with thiocarboxylate + NAD+  (cytosol)

71. ISC Cysteine desulfuration (ICYSDS)
   L-Cysteine + IscS sulfur acceptor protein => L-Alanine + IscS with bound sulfur  (cytosol)
   Genes: BST16_RS25270

72. Molybdopterin adenylyltransferase (MPTAT), EC 2.7.7.75
   ATP + H+ + Molybdopterin => Adenylated molybdopterin + Diphosphate  (cytosol)
   Genes: BST16_RS04905

73. Bis-molybdenum cofactor synthase (BMOCOS)
   Molybdenum cofactor + Adenylated molybdopterin => AMP + Bis-molybdenum cofactor + Cu2+  (cytosol)
   Genes: moeA or glp

74. Bis-molybdopterin guanine dinucleotide synthase (single GDP) (BMOGDS1)
   Bis-molybdenum cofactor + GTP + H+ => Bis-molybdopterin mono-guanine dinucleotide + Diphosphate  (cytosol)
   Genes: WP_080696833.1

75. Bis-molybdopterin guanine dinucleotide synthase (BMOGDS2)
   Bis-molybdopterin mono-guanine dinucleotide + GTP + H+ => Bis-molybdopterin guanine dinucleotide + Diphosphate  (cytosol)
   Genes: WP_080696833.1

76. Molybdenum cofactor synthase (MOCOS)
   2 H+ + Molybdate + Adenylated molybdopterin => AMP + Cu2+ + H2O + Molybdenum cofactor  (cytosol)
   Genes: moeA or glp

77. 3,4-Dihydroxy-2-butanone-4-phosphate synthase (DB4PS), EC 4.1.99.12
   D-Ribulose 5-phosphate => 3,4-dihydroxy-2-butanone 4-phosphate + Formate + H+  (cytosol)

78. Riboflavin synthase (RBFSa), EC 2.5.1.78
   4-(1-D-Ribitylamino)-5-aminouracil + 3,4-dihydroxy-2-butanone 4-phosphate => 6,7-Dimethyl-8-(1-D-ribityl)lumazine + 2 H2O + Phosphate  (cytosol)
   Genes: BST16_RS02655 and ribH

79. Riboflavin synthase (RBFSb), EC 2.5.1.9
   2 6,7-Dimethyl-8-(1-D-ribityl)lumazine => 4-(1-D-Ribitylamino)-5-aminouracil + Riboflavin  (cytosol)
   Genes: BST16_RS02655 and ribH

80. Riboflavin kinase (RBFK), EC 2.7.1.26
   ATP + Riboflavin => ADP + FMN + H+  (cytosol)
   Genes: BST16_RS08065

81. FMN adenylyltransferase (FMNAT), EC 2.7.7.2
   ATP + FMN + H+ => FAD + Diphosphate  (cytosol)
   Genes: BST16_RS08065

82. FMN reductase (FMNRx), EC 1.5.1.42
   FMN + H+ + NADH => Reduced FMN + NAD+  (cytosol)
   Genes: BST16_RS12510 or WP_051545097.1

83. FMN reductase (FMNRx2), EC 1.5.1.39
   FMN + H+ + NADPH => Reduced FMN + NADP+  (cytosol)
   Genes: WP_051545097.1

84. Erythrose 4-phosphate dehydrogenase (E4PD), EC 1.2.1.72
   D-Erythrose 4-phosphate + H2O + NAD+ <=> 4-Phospho-D-erythronate + 2 H+ + NADH  (cytosol)

85. Erythronate 4-phosphate (4per) dehydrogenase (PERD), EC 1.1.1.290
   4-Phospho-D-erythronate + NAD+ <=> H+ + NADH + 2-Oxo-3-hydroxy-4-phosphobutanoate  (cytosol)

86. GDP diphosphokinase (GDPDPK), EC 2.7.6.5
   ATP + GDP => AMP + H+ + Guanosine 3',5'-bis(diphosphate)  (cytosol)

87. Guanosine-3',5'-bis(diphosphate) 3'-diphosphatase (PPGPPDP), EC 3.1.7.2
   H2O + Guanosine 3',5'-bis(diphosphate) => GDP + Diphosphate  (cytosol)
   Genes: BST16_RS25710

88. GTP cyclohydrolase I (GTPCI), EC 3.5.4.16
   GTP + H2O => 2-Amino-4-hydroxy-6-(erythro-1,2,3-trihydroxypropyl)dihydropteridine triphosphate + Formate + H+  (cytosol)
   Genes: folE or WP_051545720.1 or folE2

89. Dihydroneopterin triphosphate pyrophosphatase (DNTPPA), EC 3.6.1.67
   2-Amino-4-hydroxy-6-(erythro-1,2,3-trihydroxypropyl)dihydropteridine triphosphate + H2O => Dihydroneopterin monophosphate + H+ + Diphosphate  (cytosol)
   Genes: mutT1 or BST16_RS11730 or dpdF

90. Dihydroneopterin monophosphate dephosphorylase (DNMPPA), EC 3.6.1.-
   Dihydroneopterin monophosphate + H2O => Dihydroneopterin + Phosphate  (cytosol)
   Genes: dpdF or BST16_RS22805

91. Dihydroneopterin aldolase reversible (DHNPA2r), EC 4.1.2.25
   Dihydroneopterin <=> 6-hydroxymethyl dihydropterin + Glycolaldehyde  (cytosol)
   Genes: folB

92. 6-hydroxymethyl-dihydropterin pyrophosphokinase (HPPK2), EC 2.7.6.3
   6-hydroxymethyl dihydropterin + ATP => 6-hydroxymethyl-dihydropterin pyrophosphate + AMP + H+  (cytosol)

93. GTP cyclohydrolase II (25drapp) (GTPCII2), EC 3.5.4.25
   GTP + 3 H2O => 2,5-Diamino-6-(ribosylamino)-4-(3H)-pyrimidinone 5'-phosphate + Formate + 2 H+ + Diphosphate  (cytosol)

94. Diaminohydroxyphosphoribosylaminopryrimidine deaminase (25drapp) (DHPPDA2), EC 3.5.4.26
   2,5-Diamino-6-(ribosylamino)-4-(3H)-pyrimidinone 5'-phosphate + H+ + H2O => 5-Amino-6-(5'-phosphoribosylamino)uracil + Ammonium  (cytosol)
   Genes: WP_051545341.1

95. 5-amino-6-(5-phosphoribosylamino)uracil reductase (APRAUR), EC 1.1.1.193
   5-Amino-6-(5'-phosphoribosylamino)uracil + H+ + NADPH => 5-Amino-6-(5'-phosphoribitylamino)uracil + NADP+  (cytosol)
   Genes: BST16_RS08585

96. Pyrimidine phosphatase (PMDPHT), EC 3.1.3.-
   5-Amino-6-(5'-phosphoribitylamino)uracil + H2O => 4-(1-D-Ribitylamino)-5-aminouracil + Phosphate  (cytosol)

97. GTP diphosphokinase (GTPDPK), EC 2.7.6.5
   ATP + GTP => AMP + Guanosine 3'-diphosphate 5'-triphosphate + H+  (cytosol)
   Genes: BST16_RS26880

98. Guanosine 3'-diphosphate 5'-triphosphate 3'-diphosphatase (GDPTPDP), EC 3.1.7.2
   Guanosine 3'-diphosphate 5'-triphosphate + H2O => GTP + Diphosphate  (cytosol)
   Genes: BST16_RS25710

99. Hydroxymethylpyrimidine kinase (ATP) (HMPK1), EC 2.7.1.49
   4-Amino-5-hydroxymethyl-2-methylpyrimidine + ATP => 4-Amino-2-methyl-5-phosphomethylpyrimidine + ADP + H+  (cytosol)
   Genes: thiD

100. Phosphomethylpyrimidine kinase (PMPK), EC 2.7.4.7
   4-Amino-2-methyl-5-phosphomethylpyrimidine + ATP => 2-Methyl-4-amino-5-hydroxymethylpyrimidine diphosphate + ADP  (cytosol)
   Genes: thiD

101. 2-Methyl-4-amino-5-hydroxymethylpyrimidine diphosphatase (2MAHMP)
   2-Methyl-4-amino-5-hydroxymethylpyrimidine diphosphate + H2O => 4-Amino-2-methyl-5-phosphomethylpyrimidine + H+ + Phosphate  (cytosol)
   Genes: WP_036362335.1

102. Isochorismate synthase (ICHORS), EC 5.4.4.2
   Chorismate <=> Isochorismate  (cytosol)
   Genes: BST16_RS09965

103. Isochorismatase (ICHORT), EC 3.3.2.1
   H2O + Isochorismate => 2,3-Dihydro-2,3-dihydroxybenzoate + Pyruvate  (cytosol)

104. 2,3-dihydro-2,3-dihydroxybenzoate dehydrogenase (DHBD), EC 1.3.1.28
   2,3-Dihydro-2,3-dihydroxybenzoate + NAD+ <=> 2,3-Dihydroxybenzoate + H+ + NADH  (cytosol)
   Genes: BST16_RS17225 or BST16_RS12485

105. 2,3-dihydroxybenzoate adenylate synthase (DHBS), EC 2.7.7.58
   2,3-Dihydroxybenzoate + ATP + H+ => (2,3-Dihydroxybenzoyl)adenylate + Diphosphate  (cytosol)
   Genes: BST16_RS00960

106. Enterochelin synthase (ENTCS)
   3 (2,3-Dihydroxybenzoyl)adenylate + 3 L-seryl-AMP => 6 AMP + Enterochelin + 9 H+  (cytosol)
   Genes: BST16_RS09970

107. 3-methyl-2-oxobutanoate hydroxymethyltransferase (MOHMT), EC 2.1.2.11
   3-Methyl-2-oxobutanoate + H2O + 5,10-Methylenetetrahydrofolate => 2-Dehydropantoate + 5,6,7,8-Tetrahydrofolate  (cytosol)
   Genes: panB

108. 2-dehydropantoate 2-reductase (DPR), EC 1.1.1.169
   2-Dehydropantoate + H+ + NADPH => NADP+ + (R)-Pantoate  (cytosol)
   Genes: BST16_RS06420 or WP_080696805.1

109. NAD diphosphatase (NADDP), EC 3.6.1.9
   H2O + NAD+ => AMP + 2 H+ + NMN  (cytosol)
   Genes: nudC or ligA

110. NMN nucleosidase (NMNN), EC 3.2.2.14
   H2O + NMN => H+ + Nicotinamide + Alpha-D-Ribose 5-phosphate  (cytosol)

111. Nicotinamidase (NNAM), EC 3.5.1.19
   H2O + Nicotinamide => Nicotinate + Ammonium  (cytosol)
   Genes: pncA or BST16_RS04220 or BST16_RS04750

112. Nicotinic acid mononucleotide pyrophosphorylase (NAMNPP), EC 6.3.4.21
   ATP + H2O + Nicotinate + 5-Phospho-alpha-D-ribose 1-diphosphate => ADP + Nicotinate D-ribonucleotide + Phosphate + Diphosphate  (cytosol)
   Genes: WP_080696937.1

113. NAD kinase (NADK), EC 2.7.1.23
   ATP + NAD+ => ADP + H+ + NADP+  (cytosol)
   Genes: BST16_RS20015

114. Nmn hydrolysis (NMNR), EC 3.1.3.5
   H2O + NMN => Phosphate + N Ribosylnicotinamide C11H15N2O5  (extracellular space)
   Genes: WP_080697178.1

115. Ribosylnicotinamide kinase (RNMK), EC 2.7.1.22
   ATP + N Ribosylnicotinamide C11H15N2O5 => ADP + H+ + NMN  (cytosol)
   Genes: BST16_RS20375

116. (L-seryl)adenylate synthase (SERASr)
   ATP + H+ + L-Serine <=> Diphosphate + L-seryl-AMP  (cytosol)
   Genes: WP_036362643.1

117. Hypothetical enyme (HYPOE), EC 3.1.3.74
   H2O + Pyridoxamine 5'-phosphate => Phosphate + Pyridoxamine  (cytosol)

118. Pyridoxamine kinase (PYDAMK), EC 2.7.1.35
   ATP + Pyridoxamine => ADP + H+ + Pyridoxamine 5'-phosphate  (cytosol)

119. Pyridoxamine 5'-phosphate oxidase (PYAM5PO), EC 1.4.3.5
   H2O + O2 + Pyridoxamine 5'-phosphate => Hydrogen peroxide + Ammonium + Pyridoxal 5'-phosphate  (cytosol)
   Genes: WP_036356402.1 or pdxH

Genes: WP_036362335.1, thrC, BST16_RS12190, WP_080696745.1, BST16_RS17055, WP_080697183.1, BST16_RS19585, rraA, BST16_RS08585, panD, BST16_RS01875, moeA, glp, WP_080696833.1, bioB, cobO, WP_051545830.1, mftC, moaC, moaA, hemW, BST16_RS17225, BST16_RS12485, BST16_RS00960, BST16_RS08190, folC, BST16_RS06485, folB, WP_051545341.1, folP, BST16_RS22530, WP_099051143.1, rpsA, BST16_RS21620, dpdF, BST16_RS22805, mutT1, BST16_RS11730, coaE, BST16_RS06420, WP_080696805.1, dxr, dxs, BST16_RS09970, WP_036355735.1, BST16_RS08065, BST16_RS12510, WP_051545097.1, hemL, BST16_RS25710, egtA, BST16_RS06310, BST16_RS19630, mtr, BST16_RS24585, folE, WP_051545720.1, folE2, BST16_RS26880, hemC, thiD, BST16_RS09965, BST16_RS25270, fni, ispG, ispF, ispD, panB, BST16_RS04905, nudC, ligA, BST16_RS20015, WP_080696937.1, WP_080697178.1, pncA, BST16_RS04220, BST16_RS04750, nadC, BST16_RS06040, BST16_RS06570, BST16_RS10320, grcC1, serC, WP_036352331.1, panC, WP_036356402.1, pdxH, WP_080697079.1, BST16_RS13010, coaA, hemB, coaBC, prmC, WP_080696739.1, coaD, nadA, BST16_RS02655, ribH, BST16_RS20375, WP_036362643.1, fadD5, WP_080696773.1, WP_036352328.1, thiO, thiG, BST16_RS26730, thiE, BST16_RS06320, hemE